Path2Models BMID000000140317: Lipoic acid metabolism
Organism: Equus caballus
5 reactions and 3 genes.
The model assigns no subsystems; reactions are grouped by the KEGG pathway of their KEGG reaction, so a group may be only a fragment of its pathway. Arrows are two-way because the pipeline did not curate directions.

1. protein N6-(octanoyl)lysine:sulfur sulfurtransferase, EC 2.8.1.8
   2 5'-deoxyadenosine + 2 L-methionine zwitterion + a [lipoyl-carrier protein] N6-lipoyl-L-lysine <=> 2 S-adenosyl-L-methionine + Protein N6-(octanoyl)lysine + 2 a sulfur acceptor  (intracellular)
   Genes: LIAS

2. octanoyl-[acp]:protein N6-octanoyltransferase, EC 2.3.1.181
   apoprotein + octanoyl-[acyl-carrier protein] <=> Protein N6-(octanoyl)lysine + holo-[acyl-carrier protein]  (intracellular)
   Genes: LIPT2

3. lipoyl-[acp]:protein N6-lipoyltransferase, EC 2.3.1.181
   holo-[acyl-carrier protein] + a [lipoyl-carrier protein] N6-lipoyl-L-lysine <=> Lipoyl-[acp] + apoprotein  (intracellular)
   Genes: LIPT2

4. octanoyl-[acp]:sulfur sulfurtransferase, EC 2.8.1.8
   2 5'-deoxyadenosine + 2 L-methionine zwitterion + Lipoyl-[acp] <=> 2 S-adenosyl-L-methionine + 2 a sulfur acceptor + octanoyl-[acyl-carrier protein]  (intracellular)
   Genes: LIAS

5. R07771, EC 2.7.7.63
   AMP + a [lipoyl-carrier protein] N6-lipoyl-L-lysine <=> lipoyl-AMP(1-) + apoprotein  (intracellular)
   Genes: LIPT1